Organism: Tripterygium wilfordii
Source: MapMan bin assignment (PLAZA 5.0)

Genes assigned to this bin (3):
- TWI38G2004
- TWI39G1182
- TWI53G0628

MapMan bin: Protein biosynthesis > aminoacyl-tRNA synthetase activities > histidine-tRNA ligase
Identifier: 17.2.10
Parent bin: Protein biosynthesis > aminoacyl-tRNA synthetase activities
